MapMan bin: Chromatin organisation > DNA methylation > RNA-directed DNA methylation (RdDM) pathway > DNA methylation accessory complex (DDR) > component DRD1
Species: Oryza sativa ssp. japonica
Database: MapMan bin assignment (PLAZA 5.0)
Identifier: 12.5.1.14.1
Parent bin: Chromatin organisation > DNA methylation > RNA-directed DNA methylation (RdDM) pathway > DNA methylation accessory complex (DDR)

Genes assigned to this bin (4):
LOC9267584 LOC107277180 LOC4340671 LOC4343066
